Organism: Rattus norvegicus (translated from human by orthology)

Regulation collected from pathway and interaction resources:
1. A6HB98 induces transcription of [this gene product] [IntAct; PMID 25453901]
2. Esr1 induces transcription of [this gene product] [IntAct; PMID 25453901]

Target: A6HL34
Identifier: A6HL34